Cytoskeleton organisation > actin and tubulin folding > post-CCT Tubulin folding pathway > TFC tubulin folding cofactors > cofactor (TFC-A)
Magnolia biondii, MapMan bin assignment (PLAZA 5.0)

Identifier: 20.3.3.1.1
Parent bin: Cytoskeleton organisation > actin and tubulin folding > post-CCT Tubulin folding pathway > TFC tubulin folding cofactors

Genes assigned to this bin (3):
- MBI14_g39049_MAGBIO
- MBI04_g38566_MAGBIO
- MBI18_g40062_MAGBIO
